DNA damage response > nucleotide excision repair (NER) > multi-functional TFIIh complex > core module > subunit XPD
Aquilegia oxysepala, MapMan bin assignment (PLAZA 5.0)

Identifier: 14.6.3.2.1
Parent bin: DNA damage response > nucleotide excision repair (NER) > multi-functional TFIIh complex > core module

Genes assigned to this bin (1):
- Aqoxy5G00512
